# OB02G26200 targets (part 1 of 3)

Organism: Oryza brachyantha
Source: PlantRegMap
Method: promoter scan with the factor's binding motif, no further support

Genes with the motif in their promoter (6359):
OB08G20730, OB01G42350, OB02G31090, OB03G34470, OB10G17720, OB01G19280, OB05G23000, OB05G29120, OB02G28430, OB02G28370, OB08G19260, OB02G41580, OB02G21540, OB10G18810, OB01G23240, OB11G10500, OB02G41810, OB12G21200, OB07G19620, OB09G17740, OB05G31990, OB07G10170, OB07G10060, OB01G44280, OB01G48880,
OB0317G10010, OB0143G10010, LIM, OB06G10410, OB05G27230, OB09G18910, OB0126G10010, OB07G32820, OB12G25710, OB0119G10050, OB05G17720, OB04G18870, OB07G19240, OB08G23590, EPlOBRG00000001465, OB11G13220, OB01G15110, OB08G26990, OB12G15070, OB04G19270, OB06G32230, OB06G16400, EPlOBRG00000000378, OB02G26650, OB01G15340,
OB07G17470, OB01G41970, OB05G29250, OB01G46190, OB0134G10020, OB05G28110, OB02G14560, OB01G20510, OB05G30210, OB04G24860, OB01G53420, OB08G27930, OB0042G10030, OB12G13200, OB01G17150, OB03G10040, OB11G17260, OB01G25290, OB11G22970, OB07G19150, OB07G20860, OB03G31310, OB09G19000, OB06G35250, OB05G11460,
OB12G25430, OB0049G10040, OB05G32090, OB09G21570, OB04G30450, OB05G32580, OB0087G10040, OB01G15250, OB05G15060, OB05G15270, OB01G28900, OB03G19830, OB05G18220, Ob11g0080L20_6, OB01G31960, OB02G37230, OB07G29080, OB07G13110, OB04G15420, OB05G31680, OB05G17060, OB01G54420, OB03G10690, OB02G33430, OB03G24800,
OB03G32270, OB10G12140, OB01G46450, OB05G32610, OB01G45070, OB03G44310, OB02G36040, OB12G23050, OB06G33610, OB10G17430, OB11G15010, OB11G19990, OB01G30590, OB07G14260, OB04G31550, OB07G28290, OB01G55160, OB03G23180, OB12G26100, OB11G22290, OB08G19870, OB05G22010, OB01G37940, OB09G20790, OB02G33060,
OB06G11700, OB08G11260, OB05G33420, OB03G18580, OB06G34840, OB07G13060, OB03G26450, OB07G23440, OB04G25440, OB11G24700, OB08G30740, OB12G11610, OB0129G10010, OB02G33940, OB01G43360, OB08G25600, OB04G23140, OB03G21190, OB07G11710, OB05G30350, OB07G24520, OB02G26930, OB09G12810, OB02G40660, OB01G47680,
OB09G15030, OB0153G10020, OB12G14870, OB01G21160, OB03G33040, OB01G54310, OB01G47700, OB12G20060, OB05G30130, OB03G36350, OB04G16950, OB12G26510, OB10G10040, OB03G23910, OB02G42720, OB06G16980, OB08G19110, OB04G33970, OB07G27650, OB09G15360, OB10G24250, OB04G30270, OB07G28480, OB10G16070, OB01G26520,
OB12G10950, EPlOBRG00000001288, OB02G41800, OB01G12340, OB02G35330, OB08G11250, OB11G11910, OB09G16570, OB03G44890, OB01G29250, OB06G20830, OB07G31220, OB03G16930, OB08G11220, OB05G12250, OB04G36990, OB0216G10020, OB02G42140, OB08G10700, OB03G36770, OB11G17060, OB04G24050, OB06G25170, OB11G22120, OB03G27590,
OB09G10030, OB05G13220, OB08G19450, OB03G17350, OB09G25160, OB05G15150, OB04G32330, OB08G11530, OB04G10280, OB08G20160, OB0077G10040, OB06G18350, OB02G38820, OB03G35320, OB04G13300, OB02G45570, OB04G25660, OB06G32240, OB03G27720, OB02G26380, OB07G11830, OB02G37380, OB03G43440, OB08G13250, OB10G15680,
OB01G43710, OB04G23270, OB04G29870, OB06G12930, OB04G16190, OB03G45460, OB05G13490, OB07G12890, OB06G10690, OB08G23310, OB07G21350, OB11G27790, OB01G21420, OB01G20840, OB05G26820, OB06G11050, OB09G15350, OB04G28860, OB02G36680, OB12G23840, OB02G32730, OB01G35900, OB12G22530, OB08G11680, OB11G26360,
OB04G23410, EPlOBRG00000001723, OB02G35050, OB10G20390, OB03G39440, OB05G27110, OB0044G10240, OB06G12120, OB11G12810, OB06G25020, OB12G13540, OB02G18850, OB07G28360, OB06G30270, OB11G13540, OB11G11090, OB02G27230, OB07G23730, OB09G16330, OB01G19180, OB02G11440, OB01G30580, OB06G34290, OB03G18750, OB09G19270,
OB10G13100, OB09G15530, OB03G15380, OB03G12980, OB04G37270, OB03G18190, OB08G18520, OB11G21130, OB02G23280, OB01G27080, OB04G16330, OB04G21460, OB06G29000, OB06G21780, OB05G13720, OB01G11870, OB11G24100, OB01G33920, OB03G35100, OB01G13170, OB01G13000, OB06G25160, OB04G37740, OB01G37610, OB01G20280,
OB05G32810, OB05G35470, OB04G12910, OB03G11190, OB10G10290, OB08G11760, OB06G25100, OB03G44580, OB02G30280, OB01G52570, OB06G25040, OB02G14770, OB02G40840, OB03G47040, OB04G23920, OB02G32900, OB01G42340, OB01G16760, OB02G33090, OB03G27580, EPlOBRG00000000437, OB06G22830, OB07G27390, OB05G13900, OB12G12360,
OB01G31100, OB03G18280, OB07G21390, OB02G11050, OB09G21170, OB07G16600, OB03G35400, OB07G31340, OB03G31890, OB11G10530, OB12G12420, OB03G10010, OB03G34650, OB04G22140, OB10G20200, OB01G16250, OB03G13960, OB07G16140, OB06G17890, OB03G41570, OB02G22070, OB02G30470, OB06G27190, OB05G20760, OB11G12860,
OB02G43120, OB08G23130, OB01G38760, OB08G14040, OB11G12770, OB08G22370, OB01G49510, EPlOBRG00000001303, OB10G13480, OB06G13320, OB01G21240, OB04G35670, OB05G33240, OB08G23230, OB09G23070, OB04G27210, OB06G17440, OB11G12610, OB06G21700, OB10G24070, OB06G29350, OB03G32910, OB01G54050, OB01G22010, OB03G38770,
OB01G29980, OB06G31840, OB06G31290, OB01G13990, OB01G15140, OB02G18300, OB10G24930, OB06G14390, OB08G13220, OB07G30780, OB04G24760, OB11G13990, OB11G14790, OB06G16100, OB07G26610, OB04G36550, OB01G32270, OB06G10390, OB01G27960, OB07G16240, OB11G23090, OB04G33000, OB01G52760, OB06G34390, OB01G15100,
OB01G14360, OB04G15470, OB01G20690, OB06G19980, OB02G21650, OB03G40950, OB08G18340, OB11G13270, OB01G35290, OB05G22300, OB02G16140, OB12G17970, OB03G42620, OB05G20060, EPlOBRG00000001861, OB09G20380, OB10G21700, OB07G33030, OB02G45350, OB07G32460, OB07G13280, OB06G20940, OB06G34400, OB02G18970, OB01G21290,
OB02G13850, OB11G19740, OB02G25970, OB01G26920, OB05G19870, OB0088G10030, OB11G24070, OB02G22230, OB03G27350, OB02G40740, OB01G49150, OB06G10210, OB06G15470, OB01G31130, OB07G16430, OB04G22810, OB03G15510, OB02G17070, OB12G20080, OB07G24710, OB03G12830, OB03G12030, OB11G18200, OB07G32450, OB03G23880,
OB05G23960, OB02G30860, OB03G29720, OB03G40960, OB07G24030, OB03G10790, OB07G10260, OB01G28840, OB10G21600, OB12G19240, OB03G26940, OB06G29470, OB01G21600, OB09G12760, OB12G21520, OB01G50150, OB10G15150, OB10G17050, OB07G30360, OB03G28980, OB03G23840, OB06G31830, OB04G20760, OB06G12560, OB10G20430,
OB06G32280, OB11G17690, OB10G10830, OB01G38490, OB07G19260, OB01G49690, OB07G19140, OB11G28010, OB01G15360, OB03G21520, OB06G14700, OB12G13860, OB10G22080, OB03G26570, OB12G23400, OB11G22540, OB12G15010, OB10G22530, OB08G12760, OB11G12290, OB08G29620, OB11G18900, OB02G12380, OB09G23310, OB03G22070,
OB04G24990, OB06G10180, OB11G10380, OB09G24690, OB07G32410, OB11G17390, OB01G48540, OB01G54980, OB07G19250, OB09G25940, OB07G15670, OB03G35660, OB02G27760, OB03G33320, OB02G12940, OB01G29990, OB04G38000, OB03G46160, OB08G27580, OB01G49000, OB08G18410, OB05G15880, OB02G13410, OB02G17950, OB06G23080,
OB10G20030, OB03G39070, OB01G17870, OB08G18290, OB08G28150, OB03G11340, OB05G30710, OB02G41060, OB07G29920, OB03G24270, OB07G10800, OB11G18270, OB0071G10140, OB05G12860, OB01G29710, OB05G21170, OB06G30690, OB10G24660, OB07G17900, OB02G15380, OB01G21860, OB02G11380, OB08G25120, OB11G20510, OB06G20260,
OB08G17170, OB10G16950, OB08G19230, OB01G54360, OB10G13010, OB01G29310, OB04G30650, OB10G22150, OB11G19150, OB05G34210, OB07G22700, OB03G45750, OB05G33580, OB07G10960, OB06G23440, OB03G36820, OB07G13460, OB01G49940, OB03G44990, OB07G12960, OB11G10050, OB10G10650, OB08G26320, OB04G11290, OB02G23220,
OB03G34340, OB08G30080, OB10G19970, OB05G30910, OB06G15250, OB12G18160, OB10G17270, OB07G27560, OB02G24340, OB07G18470, OB04G20900, OB05G12000, OB08G27810, OB12G26150, OB03G14830, OB03G39570, OB02G29200, OB03G45660, OB06G14440, OB07G25370, OB03G28310, OB08G26970, OB05G12400, OB05G12830, OB04G13380,
OB06G12660, OB10G18080, OB06G17030, OB10G16220, OB04G14740, OB06G28220, OB0037G10040, OB11G22670, OB03G22420, OB01G54470, OB10G21830, OB03G22470, OB03G30510, OB04G11980, OB11G13580, OB04G23590, OB07G14210, OB05G13080, OB09G17780, OB02G21350, OB08G30770, OB12G23360, OB03G20120, OB05G17520, OB06G16670,
OB09G10600, OB04G32410, OB03G13620, OB08G13600, OB05G21150, OB03G45490, EPlOBRG00000001257, OB04G36730, OB0208G10040, OB06G26300, OB06G20490, OB03G43130, OB03G23650, OB05G17080, OB03G11830, OB12G23290, OB01G53640, OB09G25790, OB10G24600, OB04G16570, OB10G14070, OB03G19530, OB07G15260, OB07G16220, OB02G21090,
OB06G13110, OB05G29410, OB09G20540, OB04G24260, OB01G28920, OB02G12220, OB01G39000, OB12G13600, OB07G15060, OB07G14820, OB01G40520, OB06G21340, OB04G36790, OB01G36200, OB03G13480, OB11G12320, EPlOBRG00000001092, OB02G25110, OB05G16200, OB02G43260, OB07G18330, OB02G37420, OB06G16900, OB05G34700, OB03G28100,
OB06G29320, OB06G13750, OB08G14530, OB03G44070, OB09G25560, EPlOBRG00000000474, OB11G16220, OB12G24230, OB03G29210, OB07G14720, OB01G40320, OB05G18970, OB12G11370, OB12G16170, OB11G25720, OB11G22410, OB03G32990, OB08G12650, OB03G35910, OB06G12160, OB12G12170, OB03G28870, OB03G16950, OB03G45040, OB02G21200,
OB01G12710, OB03G34130, OB11G22310, OB05G16700, EPlOBRG00000000565, OB04G11780, OB07G32070, OB05G35430, OB06G30710, OB07G16500, OB05G10090, OB06G22570, OB08G23760, OB09G17220, OB05G20820, OB02G44850, OB08G11630, OB01G23890, OB01G15150, OB05G21210, OB03G38100, OB05G23930, OB05G17510, OB04G22720, OB07G21050,
OB03G30230, OB04G20630, OB01G36250, OB03G43180, OB06G11140, OB0048G10080, EPlOBRG00000000457, OB03G26070, OB03G39380, OB03G14020, OB04G20070, OB05G17240, OB10G22050, OB07G13800, OB02G14720, OB0191G10010, OB06G24310, OB07G13080, OB11G19160, OB04G26010, OB01G21770, OB01G14490, OB07G27130, OB11G17650, OB02G24650,
OB01G34890, OB02G22450, OB05G35060, OB11G27050, OB09G16050, OB02G18240, OB12G25690, OB06G31220, OB05G27460, OB10G15860, OB11G17920, OB11G16460, OB01G11390, OB03G23490, OB11G26510, OB01G43030, OB07G20280, OB05G35590, OB02G44790, OB03G18670, OB01G19270, OB02G29420, OB04G21270, OB04G10210, OB11G23180,
OB09G23500, OB05G18740, OB03G35960, OB12G16130, OB11G15380, OB01G28200, OB0037G10440, OB07G28710, OB04G19510, OB03G48460, OB06G13200, OB03G16530, OB01G19410, OB01G38060, OB02G12660, OB01G30630, OB06G11270, OB01G54760, OB01G16980, OB03G10640, OB12G22340, OB11G15100, OB03G44350, OB03G10810, OB11G19470,
OB08G12420, OB05G18810, OB01G29210, OB03G40830, OB05G34440, OB06G33220, OB11G17310, OB09G15440, OB01G43930, OB06G30000, OB03G14840, OB09G24420, OB10G13060, OB05G30900, OB09G22050, OB01G19790, COQ5, OB11G14260, OB09G20910, OB05G24630, OB11G19220, OB08G15870, OB04G13310, OB05G29540, OB02G20010,
OB02G45410, OB09G10080, OB03G43980, OB04G13690, OB03G28730, OB06G32760, OB10G22130, EPlOBRG00000001043, OB08G27680, OB10G11880, OB08G22360, OB01G49920, OB02G44860, OB10G17070, OB06G20440, OB12G24050, OB10G10870, OB04G13840, OB09G20030, OB09G15950, OB01G30540, OB06G33340, OB05G31540, OB02G27270, OB07G18460,
OB02G40710, OB09G10350, OB10G25890, OB09G27290, OB05G15160, OB12G18580, OB03G13930, OB03G42490, OB11G21290, OB01G45310, OB03G40920, EPlOBRG00000001135, OB07G17890, OB11G10370, OB05G30780, OB11G12150, OB09G16510, OB06G13100, OB06G28590, OB03G16740, OB03G43420, OB09G15930, OB12G13940, OB07G30390, OB01G29700,
OB03G18520, OB01G26790, OB03G16560, OB11G18940, OB10G17290, OB06G23300, OB12G21220, OB01G54870, OB06G12860, OB02G19060, OB02G22000, OB07G17530, OB12G10660, OB10G15250, OB02G19910, OB01G49760, OB0118G10030, OB03G24450, OB02G25830, OB06G34640, OB08G30140, OB01G30270, OB05G31180, OB03G39560, OB12G15080,
OB03G19260, OB01G26690, OB07G28260, OB01G30420, OB03G30390, OB01G53180, OB12G26120, OB02G32540, OB07G17850, OB12G12390, OB0071G10150, OB06G30280, OB03G10140, OB02G13150, OB04G18180, OB06G28960, OB08G14800, OB01G53940, OB11G13110, OB07G12070, OB12G17690, OB08G25370, OB12G17190, OB01G12460, OB10G12960,
OB02G35290, OB05G30520, OB01G26980, OB06G10330, OB02G22830, OB11G12120, OB06G34830, OB10G23780, OB11G21770, OB01G35190, OB08G28080, OB03G28530, OB05G31590, OB07G29420, OB08G23520, OB01G27930, OB03G30450, OB01G47280, OB10G20270, OB01G10930, OB12G23380, OB12G10380, OB07G15450, OB03G16990, OB02G11710,
OB08G10150, OB04G15340, OB07G27220, OB02G41930, OB02G23240, OB02G14490, OB06G17170, OB02G25520, OB07G27510, OB03G26470, OB03G36560, OB02G45200, OB0245G10010, OB03G38430, OB03G19810, OB01G52920, OB09G10260, OB03G48370, OB12G22520, OB05G30160, OB01G45630, OB08G26760, OB06G31980, OB06G35220, OB12G12570,
OB05G12370, OB07G27690, OB0044G10040, OB06G25010, OB03G26750, OB11G18040, OB11G22900, OB02G26910, OB11G15960, OB05G17210, OB10G20540, OB03G37030, OB11G23430, OB04G26650, OB04G24790, OB01G28060, OB11G14460, OB05G19950, OB02G26200, OB02G44450, OB05G23600, OB05G33170, OB03G17090, OB01G36720, OB04G33910,
OB09G27230, OB04G34890, OB04G34500, OB01G51850, OB07G28380, OB01G46580, OB01G26740, OB09G21240, OB09G11460, OB10G25240, OB02G18270, OB06G31800, OB05G35380, OB08G22190, OB07G22120, OB01G54880, OB12G11590, OB04G16990, OB06G17740, OB10G21590, OB05G23080, OB04G31150, OB12G17420, OB01G26640, OB08G26620,
OB01G36650, OB11G22830, OB10G23030, OB0044G10180, OB01G11600, OB02G43230, OB0087G10030, OB12G18770, OB04G23500, OB06G31570, OB01G30560, OB03G17750, OB06G10700, OB02G20150, OB03G36050, OB04G35510, OB12G19590, OB06G31770, OB02G27650, OB02G24930, OB01G17370, OB08G24920, OB11G11340, OB0074G10030, OB10G25170,
OB10G17360, OB0099G10020, OB04G20080, OB03G40060, OB03G48430, OB04G19740, OB03G46200, OB01G35020, OB05G32850, OB03G34880, OB05G25410, OB04G30540, OB08G12600, OB07G28610, OB07G20960, OB02G36860, OB01G28980, OB01G29800, OB06G14980, OB04G17660, OB02G34910, OB10G20840, OB09G20490, OB05G17320, OB04G21180,
OB12G24080, OB02G35630, OB02G42560, OB12G11250, OB08G19790, OB07G15150, OB07G17300, OB01G15290, OB08G27760, OB11G15210, OB08G24330, OB06G13830, OB10G11480, OB05G23020, OB01G36530, OB01G14740, OB06G15560, OB11G11820, OB01G12630, OB10G19480, OB01G19640, OB10G17030, OB05G30870, OB01G32040, OB07G15470,
OB03G48140, OB11G26950, OB03G32700, OB09G12430, OB09G17150, OB03G28420, OB0046G10020, OB10G12860, OB02G33350, OB06G12800, OB11G11020, OB12G12070, OB01G17940, OB01G54350, OB08G24820, OB05G30260, OB03G32720, OB02G22270, OB07G17540, OB05G33380, OB08G19020, EPlOBRG00000001762, OB11G13980, OB09G18670, OB02G20660,
OB05G22260, OB08G11170, OB03G39830, OB05G19280, OB03G17870, OB09G19710, OB01G15490, OB03G28250, OB07G21280, OB07G31010, OB02G13460, OB07G28920, OB04G16220, OB11G19090, OB06G29150, OB01G20130, OB02G21420, OB07G28770, OB07G13700, OB12G23030, OB04G18830, OB03G38990, OB07G25580, OB12G13080, OB03G47660,
OB10G23470, OB04G11330, OB03G25420, OB02G20970, OB01G26560, OB02G39600, OB04G14360, OB02G42430, OB10G18910, OB02G30020, OB04G21410, OB03G21880, OB01G34290, OB03G22760, OB01G52150, OB03G29130, OB08G13890, OB05G13450, OB08G21190, OB03G22640, OB05G33110, OB07G13010, OB03G29650, OB01G28240, OB07G14840,
OB01G13790, OB10G22370, OB03G18470, OB0093G10020, OB05G26130, OB02G11760, OB04G25040, OB06G16480, OB03G18980, OB01G22610, OB01G36680, OB01G42640, OB09G14110, OB06G19200, OB02G33420, OB03G21250, OB01G30000, OB03G48010, OB06G22220, OB03G47540, OB12G12430, OB09G24200, OB01G27110, OB04G29260, OB05G31050,
OB11G16070, OB04G19950, OB09G15460, OB03G11930, OB0193G10020, OB07G26100, OB10G13300, OB04G19300, OB01G29240, OB08G21850, OB06G32150, OB07G12940, OB0077G10050, OB03G23280, OB03G24650, OB02G21940, OB11G20490, OB04G37090, OB07G16890, OB08G18500, OB01G33260, OB01G43220, OB10G16730, OB02G14000, OB07G26550,
OB05G30330, OB10G15670, OB12G14080, OB01G31140, OB11G26290, OB02G42950, OB05G25940, OB12G14360, OB02G34450, OB06G10650, OB04G36340, OB08G23720, OB02G37070, OB02G29380, OB03G21930, OB11G23410, OB05G14700, OB0068G10040, OB07G12290, OB02G28220, OB07G20670, OB03G14250, EPlOBRG00000001928, OB02G31180, OB05G24990,
OB09G25640, OB09G16210, OB10G16810, OB06G12540, OB07G16270, OB11G26140, OB06G12300, OB06G11550, OB09G24290, OB02G29900, OB07G10440, OB01G11820, OB04G35850, OB0073G10020, OB12G13290, OB10G16700, OB07G10430, OB11G24600, OB02G22550, OB03G37920, OB10G18540, OB08G20640, OB0315G10010, OB06G16570, OB06G12900,
OB06G25530, OB05G16890, OB05G20810, OB03G31460, OB03G48900, OB01G32400, OB10G25380, OB10G16380, OB03G15100, OB06G10120, OB07G11270, OB03G33620, OB12G16490, OB02G21960, OB03G38400, OB05G34310, OB02G17080, OB06G15550, OB03G41950, OB03G41580, OB03G24050, OB06G10590, OB03G18380, OB05G13030, OB06G21540,
OB06G17290, OB02G14450, OB12G11270, OB08G23890, OB07G23070, OB11G11900, OB09G25010, OB03G42910, OB07G13950, OB08G22450, OB09G21770, OB0351G10010, OB02G33720, OB07G16940, OB11G17330, OB09G25320, OB11G25250, OB08G21680, OB12G16710, OB11G16920, OB11G20810, OB11G27520, OB03G29070, OB09G11690, OB01G37150,
OB04G23460, OB05G25660, OB12G24720, OB12G11860, OB01G21880, OB05G35760, OB09G13280, OB01G28040, OB03G44540, OB05G10390, OB03G26700, OB03G47480, OB06G19540, OB03G20330, OB05G28070, OB07G11780, OB03G47340, OB04G28650, OB01G37930, OB07G22330, OB02G19080, OB03G43940, OB03G30660, OB08G17930, OB06G14230,
OB12G18030, OB02G24580, OB01G26020, OB02G32680, OB06G11590, OB01G21940, OB01G26990, OB05G28120, OB07G29400, OB12G24990, OB02G17370, OB03G41150, OB01G23630, OB07G29170, OB05G11570, OB06G16120, OB05G27020, OB04G12280, OB12G14380, OB12G27050, OB10G20800, OB04G12550, OB02G39250, OB07G13940, OB05G31000,
OB07G24200, OB03G43830, OB08G23610, OB09G14730, OB08G27340, OB04G31080, OB05G34190, OB07G27630, OB01G29000, OB06G31050, OB09G18450, OB01G19030, OB01G52310, OB05G13590, OB12G17680, OB12G19470, OB04G17900, OB05G22120, OB03G22400, OB03G47220, OB0071G10030, OB11G14400, OB03G38000, OB02G10780, OB06G31240,
OB07G28370, OB06G20620, OB01G15620, OB01G27010, OB12G17130, OB08G12550, OB08G27370, OB06G19560, OB09G21750, OB10G20850, OB03G12820, OB11G21810, OB03G26900, OB04G10620, OB12G12350, OB04G34410, OB04G34730, OB02G24360, OB02G17550, OB09G26830, OB04G32200, OB05G11010, OB08G16430, OB05G14000, OB01G14410,
OB04G19080, OB01G12670, OB01G25120, OB05G14470, OB10G12920, OB11G23110, OB10G21920, OB03G13100, OB06G29290, OB06G27850, OB07G21160, OB01G37040, OB06G13430, OB01G14970, OB05G12520, OB0110G10070, OB08G16170, OB01G31170, OB05G19630, OB06G25500, OB05G12790, OB01G53560, OB05G12960, OB03G47680, OB09G23210,
OB06G12310, OB01G21430, OB06G21130, OB10G18730, OB10G13640, OB11G26460, OB05G22710, OB05G33260, OB02G26320, OB02G42040, OB07G25570, OB06G31040, OB01G31740, OB01G45750, OB11G13380, OB04G30710, OB06G22230, OB05G31510, OB02G42670, OB01G20140, OB03G18110, OB02G22240, OB07G29620, OB11G21340, OB05G25880,
OB02G42850, OB04G27120, OB09G18860, OB12G23740, OB07G12120, OB03G12060, OB02G40850, OB03G20650, OB05G30510, OB08G13810, OB06G24210, OB0079G10020, OB07G10030, OB03G16010, OB06G14850, OB12G17780, OB12G13820, OB03G27840, OB12G11810, OB12G15490, OB03G23890, OB12G13250, OB06G25970, OB02G27150, OB02G20200,
EPlOBRG00000000334, OB02G27070, OB07G13300, OB06G24640, OB07G16280, OB12G26160, OB06G35990, EPlOBRG00000000519, OB01G45790, OB03G47510, OB07G27080, OB11G16280, OB04G11770, OB01G16520, OB01G53230, OB12G15450, OB01G43350, OB04G20430, OB10G14880, OB01G50390, OB04G23400, OB08G27820, OB09G23980, OB04G13460, OB01G16110,
OB06G16060, OB04G19330, OB03G37580, OB05G10920, OB06G29510, OB11G14770, OB08G25970, OB01G36370, OB09G21050, OB03G20670, OB03G37120, OB01G43770, OB11G14490, OB03G21640, OB08G25150, OB11G18800, OB04G33530, OB01G47450, OB10G21270, OB01G24640, OB07G32350, OB10G16320, OB05G19200, OB08G22920, OB05G18670,
OB0037G10200, OB07G22050, OB01G29760, OB01G33200, OB08G22150, OB02G39810, OB11G28110, OB03G14640, OB06G26390, OB06G22990, OB08G23460, OB08G25850, OB10G12030, OB10G18010, OB02G28890, OB10G25110, OB02G14570, OB01G26160, OB11G13960, OB04G35540, OB02G16920, OB02G25030, OB02G43990, OB11G20060, OB05G33560,
OB10G22980, OB03G35150, OB01G54910, OB0056G10040, OB07G16290, OB06G11290, OB03G29450, OB02G11740, OB01G18610, OB04G21860, OB01G30700, OB07G13850, OB01G42190, OB06G21300, OB02G14760, OB05G31060, OB12G25720, OB05G12880, OB12G26250, OB11G14970, OB02G17150, OB03G35310, OB02G13230, OB04G28990, OB03G15230,
OB08G29610, OB11G25570, OB06G28020, OB10G14730, OB04G37350, EPlOBRG00000000066, OB03G34890, OB08G20170, OB09G12130, OB01G35370, OB03G23610, OB08G27720, EPlOBRG00000000528, OB02G25070, OB08G15690, OB03G46720, OB08G13920, OB08G18880, OB02G30640, OB04G29710, OB08G23390, OB0272G10010, OB04G27430, OB03G29620, OB06G17670,
OB02G32040, OB04G10060, OB07G16400, OB06G23590, OB05G15090, OB02G32920, OB01G49050, OB12G10060, OB10G23200, OB10G21690, OB12G10330, OB05G27780, OB07G11430, OB12G16140, OB05G12180, OB06G12140, OB0038G10050, OB07G31610, OB03G24470, OB03G14630, OB06G11500, OB08G30420, OB06G35910, OB12G19670, OB12G18140,
OB07G28950, OB03G46530, OB10G15430, OB06G19180, OB01G19630, OB05G14500, OB09G20670, OB11G12130, OB03G48180, OB05G26470, OB07G18030, OB03G21030, OB07G22860, OB10G20990, OB06G12320, OB03G19800, OB06G25840, OB03G38980, OB12G21370, OB10G16020, OB03G39740, OB06G16540, OB03G29360, OB02G42760, OB03G36910,
OB01G21220, OB01G10600, OB07G26190, OB01G47890, OB09G12930, OB02G19940, OB11G25910, OB11G18460, OB04G10840, OB09G17640, OB01G15260, OB02G33880, EPlOBRG00000001978, OB01G21490, OB09G26140, OB03G25620, OB07G17980, OB07G14940, OB12G22460, OB05G18830, OB01G32890, OB03G44370, OB05G30440, OB11G15980, OB01G36150,
OB06G24750, OB08G26590, OB02G11610, OB07G25000, OB07G28210, OB09G18330, OB0044G10130, OB06G29760, OB03G16190, OB10G25830, OB10G13620, OB07G15690, OB01G51410, OB10G20230, OB07G30430, OB07G11350, OB03G42750, OB03G47290, OB10G12220, OB08G11570, OB06G32270, OB03G48840, OB03G13880, OB07G29210, OB07G32300,
OB04G16360, OB03G18600, OB01G51230, OB06G14310, OB07G14130, OB08G21030, OB08G22430, OB01G41230, OB11G13370, OB06G12470, OB06G10070, OB03G14560, OB01G41850, OB04G15330, OB03G14760, OB04G30210, OB09G18520, OB03G37690, OB01G35990, OB12G16840, OB10G26980, OB06G21290, OB09G20500, OB01G48600, OB11G13850,
OB04G37830, OB07G16730, OB01G46050, OB07G31520, OB01G23320, OB01G31700, OB01G10030, OB04G29750, OB05G24970, OB05G27970, OB05G10880, OB12G23120, OB01G12120, OB10G20320, OB05G16640, OB02G40430, OB02G28210, OB10G10070, OB08G21350, OB03G35890, OB11G17780, OB11G22300, OB0053G10070, OB07G12840, OB02G27990,
OB12G27110, OB02G30210, OB09G18720, OB08G27980, OB11G27320, OB12G14640, OB07G23800, OB07G20230, OB01G30610, OB03G38860, OB04G17420, OB12G25660, OB11G13680, OB03G43650, OB03G11640, OB03G42030, OB10G22790, OB07G23180, OB03G27700, OB11G18690, OB03G18820, OB07G14310, OB12G26630, OB04G10320, OB01G12550,
EPlOBRG00000000127, OB11G21120, OB04G14370, OB08G10450, OB06G24090, OB0037G10350, OB03G41490, OB06G15410, OB11G12870, EPlOBRG00000001024, OB01G52300, OB08G17750, OB12G22880, OB12G24620, OB12G25790, OB03G32480, OB05G31120, OB02G43550, OB02G30230, OB06G10910, OB07G16090, OB06G14280, OB12G26580, OB02G40900, OB04G33570,
OB12G20250, OB07G31900, OB10G17890, OB10G17110, OB06G30900, OB06G12740, OB01G23620, OB10G11610, OB03G31960, OB02G17140, OB05G28410, OB03G34080, OB05G18360, OB12G13670, OB01G28940, EPlOBRG00000001296, OB09G19690, OB07G18640, OB07G22930, OB12G20340, OB05G33320, OB03G46410, OB02G33530, OB07G20350, OB01G47630,
OB03G29190, OB03G45910, OB03G21380, OB12G15430, EPlOBRG00000001249, OB04G33980, OB06G13780, OB02G44140, OB10G18130, OB06G16210, OB0084G10010, OB07G13380, OB03G14810, OB04G21570, OB04G12110, OB03G24910, OB11G25850, OB09G18070, OB06G14170, OB05G28510, OB07G19220, OB11G19810, OB11G19640, OB06G35630, OB02G24350,
OB03G28280, OB02G30120, OB05G25890, OB0044G10090, OB07G19980, OB10G22700, OB02G37940, OB01G49390, OB12G21680, OB04G30780, OB06G34710, OB09G16100, OB05G34980, OB04G17910, OB02G10610, OB02G16970, OB10G20450, OB03G29120, OB09G14140, OB11G19130, OB02G15040, OB12G16280, OB02G24780, OB05G10950, OB07G14640,
OB03G26650, OB07G22400, OB02G33400, OB07G18270, OB07G26270, OB02G42740, OB03G14130, OB02G27470, OB06G10750, OB03G11720, OB01G49230, OB01G23560, OB12G17260, OB05G23950, OB07G14290, OB03G25920, OB02G30430, OB01G24560, OB04G22880, OB10G12990, OB03G13000, OB03G10580, OB05G20860, OB03G46250, OB01G46700,
OB07G23020, OB01G32110, OB07G23970, OB08G11950, OB02G27910, OB11G18500, OB12G17310, OB07G31310, OB07G22220, OB07G10520, OB01G42110, OB06G33150, OB11G19510, OB01G47560, OB01G41730, OB06G26180, OB09G18320, OB01G46600, OB02G20430, OB06G36110, OB03G11560, OB11G13880, OB03G39130, OB12G26910, OB04G13800,
OB01G41200, OB11G17580, OB07G11550, OB02G16980, OB10G11950, OB04G19920, OB04G17160, OB03G26120, OB02G27260, OB06G32260, OB09G16300, OB04G29610, OB05G12140, OB03G38870, OB02G21780, OB06G34420, OB07G19770, OB06G20570, OB01G21340, OB03G36850, OB03G10650, OB05G25180, OB09G17260, OB01G17530, OB06G22640,
OB05G12650, OB01G49950, OB01G23810, OB04G15460, OB03G29580, OB04G20240, OB03G26740, OB02G37920, OB05G26430, OB03G12500, OB03G37550, OB03G37630, OB06G28010, OB07G33020, OB06G33080, OB05G21290, OB05G26970, OB01G19260, OB12G14440, OB06G33320, OB01G50230, OB08G22840, OB01G20170, EPlOBRG00000001086, OB04G14850,
OB03G30110, OB10G22930, OB06G35720, OB06G11310, OB03G35340, OB06G27130, OB01G12350, OB01G41790, OB06G27950, OB02G21120, OB01G14340, OB02G41740, OB04G21690, OB06G29930, OB01G41110, OB07G12040, OB03G41670, OB02G18570, OB02G20710, OB10G22590, OB03G23920, OB03G10070, OB07G31080, OB07G13820, OB0071G10130,
OB04G24800, OB04G20590, OB10G16090, OB07G11150, OB09G26490, OB01G27790, OB11G25170, OB02G28820, OB01G41120, OB06G28700, OB05G21020, OB06G13330, OB12G22400, OB08G24120, OB03G35820, OB06G26560, OB10G22230, OB01G11950, OB05G18210, OB06G25540, OB02G16830, OB09G22510, OB07G26760, OB05G33040, EPlOBRG00000001245,
OB05G25090, OB05G15020, OB10G14830, OB07G22410, OB11G24420, OB02G30990, OB03G13490, OB03G35110, OB04G28070, OB01G20310, OB09G20440, OB01G20350, OB08G14850, OB11G13150, OB05G31580, OB03G44120, OB06G24960, OB10G24480, OB12G24440, OB11G10480, OB03G31500, OB04G32000, OB03G29160, OB12G10770, OB10G21050,
OB03G18260, OB02G14230, OB05G18700, OB08G12810, OB12G13570, OB08G26160, OB05G15260, OB11G23200, OB02G17020, OB05G26030, OB06G10400, OB10G11410, OB07G17130, OB10G20920, OB02G30540, OB11G26420, OB06G27570, OB01G52160, OB08G18360, OB01G41130, OB09G18130, OB06G34540, OB05G31530, OB04G34810, OB09G23020,
OB07G15910, OB10G11660, OB03G46020, OB12G10190, OB07G17460, OB01G23950, OB09G15250, OB09G26120, OB12G13500, OB10G20790, OB05G21830, OB02G37570, OB12G14560, OB12G19270, OB08G14540, OB01G14940, OB02G36700, OB03G10400, OB11G22460, OB01G30890, OB03G34820, OB10G11490, OB01G38610, OB08G16690, OB06G18120
